Organism: Algoriphagus zhangzhouensis. Proteins placed by automatic annotation (unreviewed entries).

Sub-pathway: malonyl-CoA from acetyl-CoA
Step 1 of 1: biotin carboxylase (EC 6.3.4.14). Genes: SAMN04488108_2163 (A0A1M7ZCY5)
  N(6)-biotinyl-L-lysyl-[protein] + hydrogencarbonate + ATP = N(6)-carboxybiotinyl-L-lysyl-[protein] + ADP + phosphate + H(+) [RHEA:13501]
Step 1 of 1: acetyl-CoA carboxytransferase (EC 2.1.3.15). Genes: accA (SAMN04488108_2130, A0A1M7ZCA8), accD (SAMN04488108_2857, A0A1M7ZFK8)
  N(6)-carboxybiotinyl-L-lysyl-[protein] + acetyl-CoA = N(6)-biotinyl-L-lysyl-[protein] + malonyl-CoA [RHEA:54728]

Pathway: malonyl-CoA biosynthesis (lipid metabolism) in Algoriphagus zhangzhouensis.
